A KEGG organism pathway
Organism: Fusobacterium canifelinum (Prokaryotes > Bacteria > Fusobacteriota > Fusobacterium)
Genes are placed on KEGG's reference pathway by orthology. The organism may not use every step.

## Interactions and regulation (reference wiring, genes placed by orthology)
rpoN induces expression of I6I83_00845 [pilA].
I6I83_05290 [arlS] activates I6I83_05285 [arlR] by phosphorylation.
Pyruvate activates I6I83_03900 [pyrS].
I6I83_03900 [pyrS] activates I6I83_03895 [pyrR] by phosphorylation.

## Genes
I6I83_00920: tripartite tricarboxylate transporter permease [K07793]
I6I83_00915: tripartite tricarboxylate transporter TctB family protein [K07794]
I6I83_00910: tripartite tricarboxylate transporter substrate binding protein [K07795]
I6I83_05290: sensor histidine kinase [K18940; EC 2.7.13.3]
I6I83_05285: response regulator transcription factor [K18941]
citC (I6I83_04440): [citrate (pro-3S)-lyase] ligase [K01910; EC 6.2.1.22]
citD (I6I83_04455): citrate lyase acyl carrier protein [K01646]
citD (I6I83_09885): citrate lyase acyl carrier protein [K01646]
I6I83_04460: HpcH/HpaI aldolase/citrate lyase family protein [K01644; EC 4.1.3.34]
citE (I6I83_09890): citrate (pro-3S)-lyase subunit beta [K01644; EC 4.1.3.34]
citF (I6I83_04465): citrate lyase subunit alpha [K01643; EC 2.8.3.10]
citF (I6I83_09895): citrate lyase subunit alpha [K01643; EC 2.8.3.10]
citX (I6I83_04435): citrate lyase holo-[acyl-carrier protein] synthase [K05964; EC 2.7.7.61]
citG (I6I83_09880): triphosphoribosyl-dephospho-CoA synthase CitG [K05966; EC 2.4.2.52]
I6I83_03900: sensor histidine kinase [K27884; EC 2.7.13.3]
I6I83_03895: response regulator transcription factor [K27885]
I6I83_03245: response regulator [K07678; EC 2.7.13.3]
I6I83_05180: glutamine synthetase III [K01915; EC 6.3.1.2]
I6I83_03065: CoA transferase subunit A [K01034; EC 2.8.3.8, 2.8.3.9]
I6I83_04185: CoA transferase subunit A [K01034; EC 2.8.3.8, 2.8.3.9]
I6I83_03070: CoA transferase subunit B [K01035; EC 2.8.3.8, 2.8.3.9]
I6I83_04190: CoA transferase subunit B [K01035; EC 2.8.3.8, 2.8.3.9]
I6I83_03060: short-chain fatty acid transporter [K02106]
I6I83_09265: acetyl-CoA C-acetyltransferase [K00626; EC 2.3.1.9]
rpoN (I6I83_08395): RNA polymerase factor sigma-54 [K03092]
I6I83_00845: type II secretion system protein [K02650]
I6I83_03365: TRAP transporter substrate-binding protein [K11688]
I6I83_05305: C4-dicarboxylate TRAP transporter substrate-binding protein [K11688]
I6I83_08135: TRAP transporter substrate-binding protein [K11688]
I6I83_10120: TRAP transporter substrate-binding protein [K11688]
I6I83_10435: sialic acid TRAP transporter substrate-binding protein SiaP [K11688]
I6I83_10475: C4-dicarboxylate TRAP transporter substrate-binding protein [K11688]
I6I83_03355: TRAP transporter small permease [K11689]
I6I83_05310: TRAP transporter small permease [K11689]
I6I83_08130: TRAP transporter small permease [K11689]
I6I83_10115: TRAP transporter small permease [K11689]
I6I83_10470: TRAP transporter small permease [K11689]
I6I83_05315: TRAP transporter large permease [K11690]
I6I83_08125: TRAP transporter large permease [K11690]
I6I83_10110: TRAP transporter large permease [K11690]
I6I83_10465: TRAP transporter large permease [K11690]
I6I83_10440: TRAP transporter large permease subunit [K21393]
glsA (I6I83_10015): glutaminase A [K01425; EC 3.5.1.2]
I6I83_03710: sensor histidine kinase [K07718; EC 2.7.13.3]
I6I83_05215: TolC family protein [K12340]

The pathway described above: Two-component system - Fusobacterium canifelinum
KEGG pathway fci02020
Class: Environmental Information Processing > Signal transduction
